Nutrient uptake > nitrogen assimilation > aspartate aminotransferase
Avicennia marina, MapMan bin assignment (PLAZA 5.0)

Identifier: 25.1.6
Parent bin: Nutrient uptake > nitrogen assimilation

Genes assigned to this bin (5):
MSTRG.14305 MSTRG.12829 MSTRG.14014 MSTRG.26359 MSTRG.26034
